Lactobacillus otakiensis DSM 19908 = JCM 15040 (Tjmoutinho/Lactobacillus): genome-scale metabolic model of Lentilactobacillus otakiensis DSM 19908 = JCM 15040
File 1423780.4.xml in the GitHub repository Tjmoutinho/Lactobacillus.

The model has 1055 reactions, 1147 metabolites and 558 genes. Metabolites by compartment: cytosol 1052, extracellular 95.
The model file names no subsystems; reactions are grouped by the subsystem or pathway that their identifiers have in BiGG, VMH, KEGG or MetaCyc, so a group may be only a fragment of its pathway.

Subsystems (reactions, genes):
- Reactions with no subsystem: 264, 200
- Transport: 100, 86
- Exchange and demand reactions: 96, 0
- Purine metabolism: 44, 42
- Pyrimidine metabolism: 40, 37
- Arginine and proline metabolism: 20, 15
- Glycine, serine and threonine metabolism: 19, 28
- Porphyrin and chlorophyll metabolism: 19, 5
- Glycolysis / Gluconeogenesis: 18, 26
- Fatty acid biosynthesis: 18, 4
- Cysteine and methionine metabolism: 15, 13
- Phenylalanine, tyrosine and tryptophan biosynthesis: 15, 13
- Galactose metabolism: 14, 12
- Fatty acid elongation: 13, 4
- Pentose and glucuronate interconversions: 13, 22
- Histidine metabolism: 13, 11
- Amino sugar and nucleotide sugar metabolism: 13, 11
- Pentose phosphate pathway: 13, 17
- Alanine, aspartate and glutamate metabolism: 12, 15
- Pantothenate and CoA biosynthesis: 11, 10
- One carbon pool by folate: 11, 7
- Pyruvate metabolism: 11, 18
- Terpenoid backbone biosynthesis: 10, 9
- Glycerophospholipid metabolism: 9, 10
- Ubiquinone and other terpenoid-quinone biosynthesis: 9, 8
- Nicotinate and nicotinamide metabolism: 9, 12
- Folate biosynthesis: 8, 5
- Primary bile acid biosynthesis: 8, 7
- Glyoxylate and dicarboxylate metabolism: 8, 6
- Peptidoglycan biosynthesis: 7, 6
- Propanoate metabolism: 7, 9
- Lysine biosynthesis: 7, 4
- Vitamin B6 metabolism: 7, 6
- Thiamine metabolism: 7, 8
- Naphthalene degradation: 7, 6
- Starch and sucrose metabolism: 6, 4
- Anthocyanin biosynthesis: 6, 1
- Glutathione metabolism: 5, 6
- Fructose and mannose metabolism: 5, 6
- Valine, leucine and isoleucine degradation: 5, 6
- Phenylalanine metabolism: 4, 7
- Streptomycin biosynthesis: 4, 5
- Atrazine degradation: 4, 2
- Geraniol degradation: 4, 4
- Retinol metabolism: 4, 6
- alpha-Linolenic acid metabolism: 3, 3
- Fatty Acid Degradation: 3, 9
- Lysine degradation: 3, 2
- Riboflavin metabolism: 3, 3
- Butanoate metabolism: 3, 3
- superpathway of chorismate metabolism: 3, 1
- Drug metabolism - cytochrome P450: 3, 5
- Valine, leucine and isoleucine biosynthesis: 3, 1
- Tryptophan metabolism: 3, 2
- Glycerolipid metabolism: 3, 8
- D-Glutamine and D-glutamate metabolism: 3, 3
- Benzoate degradation: 2, 4
- Limonene and pinene degradation: 2, 1
- Methane metabolism: 2, 3
- beta-Alanine metabolism: 2, 2
- Ascorbate and aldarate metabolism: 2, 2
- Taurine and hypotaurine metabolism: 2, 3
- Inositol phosphate metabolism: 2, 1
- Steroid biosynthesis: 2, 1
- Arachidonic acid metabolism: 2, 1
- Ether lipid metabolism: 2, 1
- Polycyclic aromatic hydrocarbon degradation: 2, 1
- Chloroalkane and chloroalkene degradation: 2, 5
- Carbon fixation in photosynthetic organisms: 2, 3
- D-Alanine metabolism: 2, 2
- Carotenoid biosynthesis: 2, 2
- Zeatin biosynthesis: 2, 1
- Drug metabolism - other enzymes: 2, 2
- Tyrosine metabolism: 2, 8
- glycine betaine biosynthesis IV (from glycine): 2, 0
- S-adenosyl-L-methionine cycle I: 1, 1
- homospermidine biosynthesis: 1, 1
- (aminomethyl)phosphonate degradation: 1, 1
- Tropane, piperidine and pyridine alkaloid biosynthesis: 1, 1
- Phosphonate and phosphinate metabolism: 1, 1
- pyruvate fermentation to opines: 1, 1
- L-proline biosynthesis II (from arginine): 1, 2
- poly(ribitol phosphate) wall teichoic acid biosynthesis I (B. subtilis): 1, 1
- Sphingolipid metabolism: 1, 1
- fructan biosynthesis: 1, 2
- glycerol degradation I: 1, 1
- citrate lyase activation: 1, 1
- Clavulanic acid biosynthesis: 1, 2
- Aminobenzoate degradation: 1, 1
- acetyl-CoA fermentation to butanoate II: 1, 3
- Synthesis and degradation of ketone bodies: 1, 1
- Lipoic acid metabolism: 1, 4
- succinoglycan biosynthesis: 1, 1
- Flavone and flavonol biosynthesis: 1, 1
- rubber biosynthesis: 1, 1
- Nitrogen metabolism: 1, 1
- sophoraflavanone G biosynthesis: 1, 1
- heterolactic fermentation: 1, 2
- ATP biosynthesis: 1, 4
- Citrate cycle (TCA cycle): 1, 1
- Lipopolysaccharide biosynthesis: 1, 1
- superpathway of methylglyoxal degradation: 1, 3
- dibenzothiophene desulfurization: 1, 1
- Toluene degradation: 1, 3
- Cyanoamino acid metabolism: 1, 1
- Metabolism of xenobiotics by cytochrome P450: 1, 5
- Glycosphingolipid biosynthesis - ganglio series: 1, 1
- L-lysine biosynthesis V: 1, 1
- Sesquiterpenoid and triterpenoid biosynthesis: 1, 1
- Styrene degradation: 1, 1
- C5-Branched dibasic acid metabolism: 1, 1
- sedoheptulose bisphosphate bypass: 1, 2
- pentose phosphate pathway (oxidative branch) I: 1, 1
- superpathway of pentose and pentitol degradation: 1, 2
- L-leucine degradation I: 1, 0
- L-isoleucine degradation I: 1, 0
- enterobacterial common antigen biosynthesis: 1, 0

Biomass reaction GramPositiveBiomass auto biomass: 41.2914 ATP + 0.00793966 NAD + 0.00793966 NADP + 0.00793966 CoA + 0.00793966 FAD + 0.00793966 Pyridoxal phosphate + 0.00793966 S-Adenosyl-L-methionine + 0.261005 L-Glutamate + 0.00793966 Heme + 0.00793966 Mn2+ + 0.409331 Glycine + 0.00793966 Zn2+ + 0.267561 L-Alanine + 0.0424026 GTP + 0.323695 L-Lysine + 0.148326 L-Aspartate + 0.00793966 GSH + 0.00793966 Sulfate + 0.193398 L-Arginine + 0.0261242 CTP + 0.261005 L-Glutamine + 0.216753 L-Serine + 0.00793966 TPP + 0.00793966 Cu2+ + 0.113498 L-Methionine + 0.0282247 UTP + 0.00793966 Ca2+ + 0.0544956 L-Tryptophan + 0.176189 L-Phenylalanine + 41.257 H+ + 0.11104 L-Tyrosine + 0.056954 L-Cysteine + 0.00793966 Tetrahydrofolate + 0.00793966 Cl- + 0.34746 L-Leucine + 0.015483 dATP + 0.00793966 Putrescine + 0.0819482 L-Histidine + 0.161028 L-Proline + 0.148326 L-Asparagine + 0.00793966 Co2+ + 0.307716 L-Valine + 0.186842 L-Threonine + 0.00793966 Calomide + 0.00793966 10-Formyltetrahydrofolate + 0.00793966 K+ + 0.00793966 Riboflavin + 0.0113925 dGTP + 0.00793966 Mg + 0.00793966 Spermidine + 0.270429 L-Isoleucine + 0.00793966 5-Methyltetrahydrofolate + 0.0113925 dCTP + 0.015483 TTP + 0.00793966 Siroheme + 0.00180606 Bactoprenyl diphosphate + 0.00793966 Fe2+ + 0.00793966 fe3 + 0.00180606 tcam + 0.00793966 ACP + 0.00793966 2-Demethylmenaquinone 8 + 0.00793966 Menaquinone 8 + 0.00858713 phosphatidylethanolamine dioctadecanoyl + 0.00858713 Phosphatidylglycerol dioctadecanoyl + 0.00793966 Ubiquinone-8 + 0.00180606 Peptidoglycan polymer (n subunits) + 0.00180606 glycerol teichoic acid (n=45), linked, unsubstituted + 0.00180606 glycerol teichoic acid (n=45), linked, D-ala substituted + 0.00180606 glycerol teichoic acid (n=45), linked, glucose substituted + 0.00858713 Diisoheptadecanoylphosphatidylethanolamine + 0.00858713 Dianteisoheptadecanoylphosphatidylethanolamine + 0.00858713 Diisoheptadecanoylphosphatidylglycerol + 0.00858713 Dianteisoheptadecanoylphosphatidylglycerol + 0.00180606 Stearoyllipoteichoic acid (n=24), linked, unsubstituted + 0.00180606 Isoheptadecanoyllipoteichoic acid (n=24), linked, unsubstituted + 0.00180606 Anteisoheptadecanoyllipoteichoic acid (n=24), linked, unsubstituted + 0.00180606 Stearoyllipoteichoic acid (n=24), linked, glucose substituted + 0.00180606 Isoheptadecanoyllipoteichoic acid (n=24), linked, glucose substituted + 0.00180606 Anteisoheptadecanoyllipoteichoic acid (n=24), linked, glucose substituted + 0.00180606 Stearoyllipoteichoic acid (n=24), linked, N-acetyl-D-glucosamine + 0.00180606 Isoheptadecanoyllipoteichoic acid (n=24), linked, N-acetyl-D-glucosamine + 0.00180606 Anteisoheptadecanoyllipoteichoic acid (n=24), linked, N-acetyl-D-glucosamine + 0.00180606 Stearoyllipoteichoic acid (n=24), linked, D-alanine substituted + 0.00180606 Isoheptadecanoyllipoteichoic acid (n=24), linked, D-alanine substituted + 0.00180606 Anteisoheptadecanoyllipoteichoic acid (n=24), linked, D-alanine substituted + 0.00858713 Stearoylcardiolipin (B. subtilis) + 0.00858713 Isoheptadecanoylcardiolipin (B. subtilis) + 0.00858713 Anteisoheptadecanoylcardiolipin (B. subtilis) + Protein biosynthesis + DNA replication + RNA transcription => 45.354 H2O + 41.257 ADP + 41.2491 Phosphate + 0.184897 PPi + 0.00793966 Dimethylbenzimidazole + 0.00793966 Cobinamide + Biomass + 0.00793966 apo-ACP + 0.00722423 Peptidoglycan polymer (n-1 subunits)